Organism: Fibroporia radiculosa. Proteins placed by automatic annotation (unreviewed entries).

Sub-pathway: CO(2) and NH(3) from urea (urease route)
Step 1 of 1: urease (EC 3.5.1.5). Genes: FIBRA_07186 (J4GDQ2)
  urea + 2 H2O + H(+) = hydrogencarbonate + 2 NH4(+) [RHEA:20557]

Pathway: urea degradation (nitrogen metabolism) in Fibroporia radiculosa.
